UDP-D-xylose biosynthesis

Organism: Olea europaea var. sylvestris
Source: Plant Reactome R-OES-1119563

Inferred computationally, by protein orthology, from the curated rice pathway; names of forms and residue numbers follow that pathway's proteins.

Parent pathway: Carbohydrate metabolism

Steps:

Step 1. UDP-glucuronate decarboxylase
Equation: UDP-GlcA → UDP-Xyl + CO2
Compartment: cytosol
Catalyst: UDP-glucuronate decarboxylase., UDP-glucuronate decarboxylase activity (EC 4.1.1.35)
Where:
  UDP-GlcA = UDP-alpha-D-glucuronate(3-)
  UDP-Xyl = UDP-alpha-D-xylose(2-)
  UDP-glucuronate decarboxylase. = any of Homologues of NAD dependent epimerase/dehydratase family domain containing protein (LOC_OS03G16980.1), Homologues of UDP-D-apiose/UDP-D-xylose synthase (LOC_Os01g73790)
  Homologues of NAD dependent epimerase/dehydratase family domain containing protein (LOC_OS03G16980.1) = any of OE9A037584, OE9A023131, OE9A093587, OE9A121396
  Homologues of UDP-D-apiose/UDP-D-xylose synthase (LOC_Os01g73790) = any of OE9A114448, OE9A061389, OE9A063723, OE9A097203, OE9A051074

Genes (9): OE9A023131, OE9A037584, OE9A051074, OE9A061389, OE9A063723, OE9A093587, OE9A097203, OE9A114448, OE9A121396